Pathway: Ether lipid metabolism - Vreelandella piezotolerans
KEGG pathway hpiz00565
Organism: Vreelandella piezotolerans (Prokaryotes > Bacteria > other Gammaproteobacteria > Vreelandella)
Genes are placed on KEGG's reference pathway by orthology. The organism may not use every step.
Class: Metabolism > Lipid metabolism

[Reactions]
O-1-Alk-1-enyl-2-acyl-sn-glycero-3-phosphoethanolamine => 1-(1-Alkenyl)-sn-glycero-3-phosphoethanolamine. O-1-Alk-1-enyl-2-acyl-sn-glycero-3-phosphoethanolamine + H2O <=> 1-(1-Alkenyl)-sn-glycero-3-phosphoethanolamine + Carboxylate (R07379, EC 3.1.1.4). Catalysed by phospholipase A1/A2: GYM47_06020.
1-Radyl-2-acyl-sn-glycero-3-phosphocholine => 1-Organyl-2-lyso-sn-glycero-3-phosphocholine. 1-Radyl-2-acyl-sn-glycero-3-phosphocholine + H2O <=> 1-Organyl-2-lyso-sn-glycero-3-phosphocholine + Carboxylate (R07387, EC 3.1.1.4). Catalysed by phospholipase A1/A2: GYM47_06020.
